Bipolaris_sorokiniana_COBRApy_compatible (JorgeAEP/JorgeEspejel_MasterThesis): Diterpenoid biosynthesis
Organism: Bipolaris sorokiniana
56 reactions and 23 genes.

1. (gibberellin-44),2-oxoglutarate:oxygen oxidoreductase (R05097), EC 1.14.11.12
   Oxygen + 2-Oxoglutarate + Gibberellin A53 <=> CO2 + Succinate + Gibberellin A44 diacid  (system)
   Genes: COCSADRAFT_288780 or COCSADRAFT_226314 or COCSADRAFT_358438 or COCSADRAFT_31153
   Note: Included by getKEGGModelForOrganism (using HMMs)

2. (gibberellin-20),2-oxoglutarate:oxygen oxidoreductase (3beta-hydroxylating) (R03009), EC 1.14.11.15
   Oxygen + 2-Oxoglutarate + Gibberellin A20 <=> CO2 + Succinate + Gibberellin A1  (system)
   Genes: COCSADRAFT_269231 or COCSADRAFT_288780 or COCSADRAFT_226314 or COCSADRAFT_358438
   Note: Included by getKEGGModelForOrganism (using HMMs)

3. (gibberellin-44),2-oxoglutarate:oxygen oxidoreductase (R03806), EC 1.14.11.12
   Oxygen + 2-Oxoglutarate + Gibberellin A44 diacid <=> H2O + CO2 + Succinate + Gibberellin A19  (system)
   Genes: COCSADRAFT_288780 or COCSADRAFT_226314 or COCSADRAFT_358438 or COCSADRAFT_31153
   Note: Included by getKEGGModelForOrganism (using HMMs)

4. (gibberellin-19),2-oxoglutarate:oxygen oxidoreductase (R03807), EC 1.14.11.12
   2 Oxygen + 2 2-Oxoglutarate + Gibberellin A19 <=> H2O + 3 CO2 + 2 Succinate + Gibberellin A20  (system)
   Genes: COCSADRAFT_288780 or COCSADRAFT_226314 or COCSADRAFT_358438 or COCSADRAFT_31153
   Note: Included by getKEGGModelForOrganism (using HMMs)

5. (gibberellin-44),2-oxoglutarate:oxygen oxidoreductase (R06322), EC 1.14.11.12
   Oxygen + 2-Oxoglutarate + Gibberellin A12 <=> CO2 + Succinate + Gibberellin A15 open lactone  (system)
   Genes: COCSADRAFT_288780 or COCSADRAFT_226314 or COCSADRAFT_358438 or COCSADRAFT_31153
   Note: Included by getKEGGModelForOrganism (using HMMs)

6. (gibberellin-44),2-oxoglutarate:oxygen oxidoreductase (R06323), EC 1.14.11.12
   Oxygen + 2-Oxoglutarate + Gibberellin A15 open lactone <=> H2O + CO2 + Succinate + Gibberellin A24  (system)
   Genes: COCSADRAFT_288780 or COCSADRAFT_226314 or COCSADRAFT_358438 or COCSADRAFT_31153
   Note: Included by getKEGGModelForOrganism (using HMMs)

7. (gibberellin-20),2-oxoglutarate:oxygen oxidoreductase (3beta-hydroxylating) (R06336), EC 1.14.11.15
   Oxygen + 2-Oxoglutarate + Gibberellin A9 <=> CO2 + Succinate + Gibberellin A4  (system)
   Genes: COCSADRAFT_269231 or COCSADRAFT_288780 or COCSADRAFT_226314 or COCSADRAFT_358438
   Note: Included by getKEGGModelForOrganism (using HMMs)

8. (gibberellin-1),2-oxoglutarate:oxygen oxidoreductase (2beta-hydroxylating) (R06337), EC 1.14.11.13
   Oxygen + 2-Oxoglutarate + Gibberellin A9 <=> CO2 + Succinate + Gibberellin A51  (system)
   Genes: COCSADRAFT_269231 or COCSADRAFT_288780 or COCSADRAFT_226314 or COCSADRAFT_358438 or COCSADRAFT_31153
   Note: Included by getKEGGModelForOrganism (using HMMs)

9. (gibberellin-1),2-oxoglutarate:oxygen oxidoreductase (2beta-hydroxylating) (R06343), EC 1.14.11.13
   Gibberellin A51 <=> Gibberellin A51-catabolite  (system)
   Genes: COCSADRAFT_269231 or COCSADRAFT_288780 or COCSADRAFT_226314 or COCSADRAFT_358438 or COCSADRAFT_31153
   Note: Included by getKEGGModelForOrganism (using HMMs)

10. (gibberellin-1),2-oxoglutarate:oxygen oxidoreductase (2beta-hydroxylating) (R06338), EC 1.14.11.13
   Oxygen + 2-Oxoglutarate + Gibberellin A4 => CO2 + Succinate + Gibberellin A34  (system)
   Genes: COCSADRAFT_269231 or COCSADRAFT_288780 or COCSADRAFT_226314 or COCSADRAFT_358438 or COCSADRAFT_31153
   Note: Included by getKEGGModelForOrganism (using HMMs)

11. (gibberellin-1),2-oxoglutarate:oxygen oxidoreductase (2beta-hydroxylating) (R06342), EC 1.14.11.13
   Gibberellin A34 => Gibberellin A34-catabolite  (system)
   Genes: COCSADRAFT_269231 or COCSADRAFT_288780 or COCSADRAFT_226314 or COCSADRAFT_358438 or COCSADRAFT_31153
   Note: Included by getKEGGModelForOrganism (using HMMs)

12. rxn04470 (R06619)
   Gibberellin A4 <=> Gibberellin A1  (system)
   Genes: COCSADRAFT_197868 or COCSADRAFT_203401 or COCSADRAFT_129010
   Note: Included by getKEGGModelForOrganism (using HMMs)

13. (gibberellin-1),2-oxoglutarate:oxygen oxidoreductase (2beta-hydroxylating) (R03008), EC 1.14.11.13
   Oxygen + 2-Oxoglutarate + Gibberellin A1 => CO2 + Succinate + Gibberellin A8  (system)
   Genes: COCSADRAFT_269231 or COCSADRAFT_288780 or COCSADRAFT_226314 or COCSADRAFT_358438 or COCSADRAFT_31153
   Note: Included by getKEGGModelForOrganism (using HMMs)

14. (gibberellin-1),2-oxoglutarate:oxygen oxidoreductase (2beta-hydroxylating) (R06345), EC 1.14.11.13
   Gibberellin A8 => Gibberellin A8-catabolite  (system)
   Genes: COCSADRAFT_269231 or COCSADRAFT_288780 or COCSADRAFT_226314 or COCSADRAFT_358438 or COCSADRAFT_31153
   Note: Included by getKEGGModelForOrganism (using HMMs)

15. (gibberellin-1),2-oxoglutarate:oxygen oxidoreductase (2beta-hydroxylating) (R03809), EC 1.14.11.13
   Oxygen + 2-Oxoglutarate + Gibberellin A20 => CO2 + Succinate + Gibberellin A29  (system)
   Genes: COCSADRAFT_269231 or COCSADRAFT_288780 or COCSADRAFT_226314 or COCSADRAFT_358438 or COCSADRAFT_31153
   Note: Included by getKEGGModelForOrganism (using HMMs)

16. (gibberellin-1),2-oxoglutarate:oxygen oxidoreductase (2beta-hydroxylating) (R06344), EC 1.14.11.13
   Gibberellin A29 => Gibberellin A29-catabolite  (system)
   Genes: COCSADRAFT_269231 or COCSADRAFT_288780 or COCSADRAFT_226314 or COCSADRAFT_358438 or COCSADRAFT_31153
   Note: Included by getKEGGModelForOrganism (using HMMs)

17. rxn04197 (R06324)
   Gibberellin A14 <=> Gibberellin A37 open lactone  (system)
   Genes: COCSADRAFT_197868 or COCSADRAFT_203401 or COCSADRAFT_129010
   Note: Included by getKEGGModelForOrganism (using HMMs)

18. rxn04198 (R06325)
   Gibberellin A37 open lactone <=> Gibberellin A36  (system)
   Genes: COCSADRAFT_197868 or COCSADRAFT_203401 or COCSADRAFT_129010
   Note: Included by getKEGGModelForOrganism (using HMMs)

19. rxn04469 (R06618)
   Gibberellin A7 <=> Gibberellin A3  (system)
   Genes: COCSADRAFT_197868 or COCSADRAFT_203401 or COCSADRAFT_129010
   Note: Included by getKEGGModelForOrganism (using HMMs)

20. 3'-N-debenzoyl-2'-deoxytaxol,[reduced NADPH-hemoprotein reductase]:oxygen oxidoreductase (2'-hydroxylating) (R08173), EC 1.14.14.193
   Oxygen + [Reduced NADPH---hemoprotein reductase] + 3'-N-Debenzoyl-2'-deoxytaxol <=> H2O + [Oxidized NADPH---hemoprotein reductase] + 3'-N-Debenzoyltaxol  (system)
   Genes: COCSADRAFT_90707 or COCSADRAFT_144700 or COCSADRAFT_241315
   Note: Included by getKEGGModelForOrganism (using HMMs)

21. ent-kaur-16-ene,[reduced NADPH---hemoprotein reductase]:oxygen oxidoreductase (hydroxylating) (R06291), EC 1.14.14.86
   Oxygen + [Reduced NADPH---hemoprotein reductase] + ent-Kaurene <=> H2O + [Oxidized NADPH---hemoprotein reductase] + Kaur-16-en-18-ol  (system)
   Genes: COCSADRAFT_144700 or COCSADRAFT_185928
   Note: Included by getKEGGModelForOrganism (using HMMs)

22. ent-kaur-16-ene,[reduced NADPH---hemoprotein reductase]:oxygen oxidoreductase (hydroxylating) (R06292), EC 1.14.14.86
   Oxygen + [Reduced NADPH---hemoprotein reductase] + Kaur-16-en-18-ol <=> 2 H2O + [Oxidized NADPH---hemoprotein reductase] + Kaur-16-en-18-al  (system)
   Genes: COCSADRAFT_144700 or COCSADRAFT_185928
   Note: Included by getKEGGModelForOrganism (using HMMs)

23. ent-kaur-16-ene,[reduced NADPH---hemoprotein reductase]:oxygen oxidoreductase (hydroxylating) (R06293), EC 1.14.14.86
   Oxygen + [Reduced NADPH---hemoprotein reductase] + Kaur-16-en-18-al <=> H2O + [Oxidized NADPH---hemoprotein reductase] + Kaur-16-en-18-oic acid  (system)
   Genes: COCSADRAFT_144700 or COCSADRAFT_185928
   Note: Included by getKEGGModelForOrganism (using HMMs)

24. ent-kaur-16-en-19-oate,[reduced NADPH---hemoprotein reductase]:oxygen oxidoreductase (hydroxylating) (R06294), EC 1.14.14.107
   Oxygen + [Reduced NADPH---hemoprotein reductase] + Kaur-16-en-18-oic acid <=> H2O + [Oxidized NADPH---hemoprotein reductase] + ent-7alpha-Hydroxykaur-16-en-19-oic acid  (system)
   Genes: COCSADRAFT_37040 or COCSADRAFT_197868 or COCSADRAFT_203401 or COCSADRAFT_129010
   Note: Included by getKEGGModelForOrganism (using HMMs)

25. ent-kaur-16-en-19-oate,[reduced NADPH---hemoprotein reductase]:oxygen oxidoreductase (hydroxylating) (R06295), EC 1.14.14.107
   Oxygen + [Reduced NADPH---hemoprotein reductase] + ent-7alpha-Hydroxykaur-16-en-19-oic acid <=> 2 H2O + [Oxidized NADPH---hemoprotein reductase] + Gibberellin A12 aldehyde  (system)
   Genes: COCSADRAFT_37040 or COCSADRAFT_197868 or COCSADRAFT_203401 or COCSADRAFT_129010
   Note: Included by getKEGGModelForOrganism (using HMMs)

26. ent-kaur-16-en-19-oate,[reduced NADPH---hemoprotein reductase]:oxygen oxidoreductase (hydroxylating) (R06296), EC 1.14.14.107
   Oxygen + [Reduced NADPH---hemoprotein reductase] + ent-7alpha-Hydroxykaur-16-en-19-oic acid <=> H2O + [Oxidized NADPH---hemoprotein reductase] + 6beta,7beta-Dihydroxykaurenoic acid  (system)
   Genes: COCSADRAFT_37040
   Note: Included by getKEGGModelForOrganism (using HMMs)

27. ent-kaur-16-en-19-oate,[reduced NADPH---hemoprotein reductase]:oxygen oxidoreductase (hydroxylating) (R06297), EC 1.14.14.107
   Oxygen + [Reduced NADPH---hemoprotein reductase] + Gibberellin A12 aldehyde <=> H2O + [Oxidized NADPH---hemoprotein reductase] + Gibberellin A12  (system)
   Genes: COCSADRAFT_37040
   Note: Included by getKEGGModelForOrganism (using HMMs)

28. ent-isokaurene,[reduced NADPH---hemoprotein reductase]:oxygen oxidoreductase (R09861), EC 1.14.14.76
   Oxygen + [Reduced NADPH---hemoprotein reductase] + ent-Isokaurene <=> H2O + [Oxidized NADPH---hemoprotein reductase] + ent-2alpha-Hydroxyisokaurene  (system)
   Genes: COCSADRAFT_241315
   Note: Included by getKEGGModelForOrganism (using HMMs)

29. 9beta-pimara-7,15-diene,[reduced NADPH---hemoprotein reductase]:oxygen 19-oxidoreductase (R09865), EC 1.14.14.111
   3 Oxygen + 3 [Reduced NADPH---hemoprotein reductase] + 9beta-Pimara-7,15-diene <=> 4 H2O + 3 [Oxidized NADPH---hemoprotein reductase] + 9beta-Pimara-7,15-dien-19-oate  (system)
   Genes: COCSADRAFT_81362 or COCSADRAFT_241315
   Note: Included by getKEGGModelForOrganism (using HMMs)

30. ent-cassa-12,15-diene,[reduced NADPH---hemoprotein reductase]:oxygen 11-oxidoreductase (R09866), EC 1.14.14.112
   Oxygen + [Reduced NADPH---hemoprotein reductase] + ent-Cassa-12,15-diene <=> H2O + [Oxidized NADPH---hemoprotein reductase] + ent-11beta-Hydroxycassa-12,15-diene  (system)
   Genes: COCSADRAFT_81362 or COCSADRAFT_241315
   Note: Included by getKEGGModelForOrganism (using HMMs)

31. stemod-13(17)-ene,[reduced NADPH---hemoprotein reductase]:oxygen 19-oxidoreductase (R09921), EC 1.14.14.111
   3 Oxygen + 3 [Reduced NADPH---hemoprotein reductase] + Stemod-13(17)-ene <=> 4 H2O + 3 [Oxidized NADPH---hemoprotein reductase] + syn-Stemoden-19-oate  (system)
   Genes: COCSADRAFT_81362 or COCSADRAFT_241315
   Note: Included by getKEGGModelForOrganism (using HMMs)

32. (6E,10E)-geranyllinalool,[reduced NADPH---hemoprotein reductase]:oxygen oxidoreductase (R10562), EC 1.14.14.58
   Oxygen + [Reduced NADPH---hemoprotein reductase] + (E,E)-Geranyllinalool <=> 2 H2O + [Oxidized NADPH---hemoprotein reductase] + (E,E)-4,8,12-Trimethyltrideca-1,3,7,11-tetraene + But-3-en-2-one  (system)
   Genes: COCSADRAFT_90707 or COCSADRAFT_144700 or COCSADRAFT_81362 or COCSADRAFT_241315 or COCSADRAFT_76274 or COCSADRAFT_27267
   Note: Included by getKEGGModelForOrganism (using HMMs)

33. ent-sandaracopimaradien-3beta-ol,[reduced NADPH---hemoprotein reductase]:oxygen oxidoreductase (oryzalexin E forming) (R11657), EC 1.14.14.122
   Oxygen + [Reduced NADPH---hemoprotein reductase] + ent-Sandaracopimaradien-3beta-ol <=> H2O + [Oxidized NADPH---hemoprotein reductase] + Oryzalexin E  (system)
   Genes: COCSADRAFT_90707 or COCSADRAFT_144700 or COCSADRAFT_81362 or COCSADRAFT_241315
   Note: Included by getKEGGModelForOrganism (using HMMs)

34. ent-sandaracopimaradien-3beta-ol,[reduced NADPH---hemoprotein reductase]:oxygen oxidoreductase (oryzalexin D forming) (R11658), EC 1.14.14.123
   Oxygen + [Reduced NADPH---hemoprotein reductase] + ent-Sandaracopimaradien-3beta-ol <=> H2O + [Oxidized NADPH---hemoprotein reductase] + Oryzalexin D  (system)
   Genes: COCSADRAFT_81362 or COCSADRAFT_241315
   Note: Included by getKEGGModelForOrganism (using HMMs)

35. ferruginol,[reduced NADPH---hemoprotein reductase]:oxygen oxidoreductase (11-hydroxyferruginol forming) (R11951), EC 1.14.14.60
   Oxygen + [Reduced NADPH---hemoprotein reductase] + Ferruginol <=> H2O + [Oxidized NADPH---hemoprotein reductase] + 11-Hydroxyferruginol  (system)
   Genes: COCSADRAFT_81362 or COCSADRAFT_241315
   Note: Included by getKEGGModelForOrganism (using HMMs)

36. 11-hydroxyferruginol,[reduced NADPH---hemoprotein reductase]:oxygen oxidoreductase (R11973), EC 1.14.14.61
   3 Oxygen + 3 [Reduced NADPH---hemoprotein reductase] + 11-Hydroxyferruginol <=> 4 H2O + 3 [Oxidized NADPH---hemoprotein reductase] + Carnosic acid  (system)
   Genes: COCSADRAFT_90707 or COCSADRAFT_81362
   Note: Included by getKEGGModelForOrganism (using HMMs)

37. ferruginol,[reduced NADPH---hemoprotein reductase]:oxygen oxidoreductase (sugiol forming) (R11977), EC 1.14.14.65
   2 Oxygen + 2 [Reduced NADPH---hemoprotein reductase] + Ferruginol <=> 3 H2O + 2 [Oxidized NADPH---hemoprotein reductase] + Sugiol  (system)
   Genes: COCSADRAFT_81362 or COCSADRAFT_241315
   Note: Included by getKEGGModelForOrganism (using HMMs)

38. ent-isokaurene,[reduced NADPH---hemoprotein reductase]:oxygen oxidoreductase (R11978), EC 1.14.14.76
   Oxygen + [Reduced NADPH---hemoprotein reductase] + ent-2alpha-Hydroxyisokaurene <=> H2O + [Oxidized NADPH---hemoprotein reductase] + ent-2alpha,3alpha-Dihydroxyisokaurene  (system)
   Genes: COCSADRAFT_241315
   Note: Included by getKEGGModelForOrganism (using HMMs)

39. 11-hydroxysugiol,[reduced NADPH---hemoprotein reductase]:oxygen oxidoreductase (11,20-dihydroxysugiol forming) (R11979), EC 1.14.14.67
   Oxygen + [Reduced NADPH---hemoprotein reductase] + 11-Hydroxysugiol <=> H2O + [Oxidized NADPH---hemoprotein reductase] + 11,20-Dihydroxysugiol  (system)
   Genes: COCSADRAFT_90707 or COCSADRAFT_81362
   Note: Included by getKEGGModelForOrganism (using HMMs)

40. ent-cassa-12,15-diene,[reduced NADPH---hemoprotein reductase]:oxygen oxidoreductase (ent-3beta-hydroxycassa-12,15-dien-2-one forming) (R11981), EC 1.14.14.69
   3 Oxygen + 3 [Reduced NADPH---hemoprotein reductase] + ent-Cassa-12,15-diene <=> 4 H2O + 3 [Oxidized NADPH---hemoprotein reductase] + ent-3beta-Hydroxycassa-12,15-dien-2-one  (system)
   Genes: COCSADRAFT_81362 or COCSADRAFT_241315
   Note: Included by getKEGGModelForOrganism (using HMMs)

41. 11-hydroxyferruginol,[reduced NADPH---hemoprotein reductase]:oxygen oxidoreductase (11,20-dihydroxyferruginol forming) (R11987), EC 1.14.14.67
   Oxygen + [Reduced NADPH---hemoprotein reductase] + 11-Hydroxyferruginol <=> H2O + [Oxidized NADPH---hemoprotein reductase] + 11,20-Dihydroxyferruginol  (system)
   Genes: COCSADRAFT_90707 or COCSADRAFT_81362
   Note: Included by getKEGGModelForOrganism (using HMMs)

42. sugiol,[reduced NADPH---hemoprotein reductase]:oxygen oxidoreductase (11-hydroxysugiol forming) (R11988), EC 1.14.14.60
   Oxygen + [Reduced NADPH---hemoprotein reductase] + Sugiol <=> H2O + [Oxidized NADPH---hemoprotein reductase] + 11-Hydroxysugiol  (system)
   Genes: COCSADRAFT_81362 or COCSADRAFT_241315
   Note: Included by getKEGGModelForOrganism (using HMMs)

43. ferruginol,[reduced NADPH---hemoprotein reductase]:oxygen oxidoreductase (R11989), EC 1.14.14.61
   3 Oxygen + 3 [Reduced NADPH---hemoprotein reductase] + Ferruginol <=> 4 H2O + 3 [Oxidized NADPH---hemoprotein reductase] + Pisiferic acid  (system)
   Genes: COCSADRAFT_90707 or COCSADRAFT_81362
   Note: Included by getKEGGModelForOrganism (using HMMs)

44. 11-hydroxyferruginol,[reduced NADPH---hemoprotein reductase]:oxygen oxidoreductase (11-hydroxysugiol forming) (R11990), EC 1.14.14.65
   2 Oxygen + 2 [Reduced NADPH---hemoprotein reductase] + 11-Hydroxyferruginol <=> 3 H2O + 2 [Oxidized NADPH---hemoprotein reductase] + 11-Hydroxysugiol  (system)
   Genes: COCSADRAFT_81362 or COCSADRAFT_241315
   Note: Included by getKEGGModelForOrganism (using HMMs)

45. abieta-8,11,13-triene,[reduced NADPH---hemoprotein reductase]:oxygen 12-oxidoreductase (ferruginol-forming) (R12652), EC 1.14.14.175
   Oxygen + [Reduced NADPH---hemoprotein reductase] + Abieta-8,11,13-triene <=> H2O + [Oxidized NADPH---hemoprotein reductase] + Ferruginol  (system)
   Genes: COCSADRAFT_90707 or COCSADRAFT_144700 or COCSADRAFT_81362 or COCSADRAFT_241315
   Note: Included by getKEGGModelForOrganism (using HMMs)

46. rxn04214 (R06341)
   Gibberellin A12 aldehyde <=> Gibberellin A14 aldehyde  (system)
   Genes: COCSADRAFT_197868 or COCSADRAFT_203401 or COCSADRAFT_129010
   Note: Included by getKEGGModelForOrganism (using HMMs)

47. 3beta-hydroxy-9beta-pimara-7,15-diene-19,6beta-olide:NAD+ oxidoreductase (R08916), EC 1.1.1.295
   NAD+ + 3beta-Hydroxy-9beta-pimara-7,15-diene-19,6beta-olide <=> NADH + H+ + Momilactone A  (system)
   Genes: COCSADRAFT_34448 or COCSADRAFT_203869 or COCSADRAFT_99488 or COCSADRAFT_39046 or COCSADRAFT_21320
   Note: Included by getKEGGModelForOrganism (using HMMs)

48. 3beta-hydroxy-9beta-pimara-7,15-diene-19,6beta-olide:NADP+ oxidoreductase (R08917), EC 1.1.1.295
   NADP+ + 3beta-Hydroxy-9beta-pimara-7,15-diene-19,6beta-olide <=> NADPH + H+ + Momilactone A  (system)
   Genes: COCSADRAFT_34448 or COCSADRAFT_203869 or COCSADRAFT_99488 or COCSADRAFT_39046 or COCSADRAFT_21320
   Note: Included by getKEGGModelForOrganism (using HMMs)

49. geranylgeranyl-diphosphate hydratase (copal-8-ol-diphosphate-forming); (R09967), EC 4.2.1.133
   Copal-8-ol diphosphate <=> H2O + Geranylgeranyl diphosphate  (system)
   Genes: COCSADRAFT_90707 or COCSADRAFT_144700 or COCSADRAFT_81362 or COCSADRAFT_241315
   Note: Included by getKEGGModelForOrganism (using HMMs)

50. ent-copalyl-diphosphate lyase (R02068), EC 5.5.1.13
   Geranylgeranyl diphosphate <=> ent-Copalyl diphosphate  (system)
   Genes: COCSADRAFT_104215
   Note: Included by getKEGGModelForOrganism (using HMMs)

51. ent-copalyl-diphosphate diphosphate-lyase (R05092), EC 4.2.3.19
   ent-Copalyl diphosphate <=> Diphosphate + ent-Kaurene  (system)
   Genes: COCSADRAFT_104215
   Note: Included by getKEGGModelForOrganism (using HMMs)

52. (+)-copalyl-diphosphate lyase (decyclizing) (R06298), EC 5.5.1.12
   Geranylgeranyl diphosphate <=> Copalyl diphosphate  (system)
   Genes: COCSADRAFT_90707 or COCSADRAFT_144700 or COCSADRAFT_81362 or COCSADRAFT_241315
   Note: Included by getKEGGModelForOrganism (using HMMs)

53. (+)-copalyl-diphosphate diphosphate-lyase (pimaradiene-forming) (R06299), EC 4.2.3.147
   Copalyl diphosphate <=> Diphosphate + Pimaradiene  (system)
   Genes: COCSADRAFT_90707 or COCSADRAFT_144700 or COCSADRAFT_81362 or COCSADRAFT_241315
   Note: Included by getKEGGModelForOrganism (using HMMs)

54. (+)-copalyl-diphosphate diphosphate-lyase (phyllocladan-16alpha-ol-forming) (R09686), EC 4.2.3.45
   H2O + Copalyl diphosphate <=> Diphosphate + Phyllocladan-16alpha-ol  (system)
   Genes: COCSADRAFT_90707 or COCSADRAFT_144700 or COCSADRAFT_81362 or COCSADRAFT_241315
   Note: Included by getKEGGModelForOrganism (using HMMs)

55. L-phenylalanine 2,3-aminomutase [(R)-3-amino-3-phenylpropanoate forming] (R10286), EC 5.4.3.10
   L-Phenylalanine <=> L-beta-Phenylalanine  (system)
   Genes: COCSADRAFT_37040
   Note: Included by getKEGGModelForOrganism (using HMMs)

56. (3R)-beta-phenylalanine:CoA ligase (AMP-forming) (R13496), EC 6.2.1.78
   ATP + CoA + L-beta-Phenylalanine <=> Diphosphate + AMP + beta-Phenylalanoyl-CoA  (system)
   Genes: COCSADRAFT_353396
   Note: Included by getKEGGModelForOrganism (using HMMs)